MapMan bin: Multi-process regulation > Programmed Cell Death (PCD) system > PCD regulatory protein (CAD1)
Species: Trifolium pratense
Database: MapMan bin assignment (PLAZA 5.0)
Identifier: 27.2.11
Parent bin: Multi-process regulation > Programmed Cell Death (PCD) system

Genes assigned to this bin (2):
- TPR.G4510
- TPR.G5001
